Organism: Oryza sativa ssp. indica
Source: MapMan bin assignment (PLAZA 5.0)

Genes assigned to this bin (3):
- OsR498G0815224900.01
- OsR498G0816162000.01
- OsR498G0917442200.01

MapMan bin: Protein biosynthesis > ribosome biogenesis > large ribosomal subunit (LSU) > LSU proteome > component RPL34
Identifier: 17.1.2.1.34
Parent bin: Protein biosynthesis > ribosome biogenesis > large ribosomal subunit (LSU) > LSU proteome
